Protein neddylation in Habropoda laboriosa

Class: Protein modification. Proteins placed by automatic annotation (unreviewed entries).

Other members. Genes: WH47_07583 (A0A0L7RDR6), WH47_08283 (A0A0L7RGB3)
